# Terpenoid backbone biosynthesis - Epinephelus fuscoguttatus (brown-marbled grouper)
KEGG pathway efo00900
Organism: Epinephelus fuscoguttatus (brown-marbled grouper) (Eukaryotes > Animals > Fishes > other Teleostei)
Derived from the reference map by orthology, which does not show that the pathway is active here.
Class: Metabolism > Metabolism of terpenoids and polyketides

Terpenoids, also known as isoprenoids, are a large class of natural products consisting of isoprene (C5) units. There are two biosynthetic pathways, the mevalonate pathway and the non-mevalonate pathway or the MEP/DOXP pathway, for the terpenoid building blocks: isopentenyl diphosphate (IPP) and dimethylallyl diphosphate (DMAPP). The action of prenyltransferases then generates higher-order building blocks: geranyl diphosphate (GPP), farsenyl diphosphate (FPP), and geranylgeranyl diphosphate (GGPP), which are the precursors of monoterpenoids (C10), sesquiterpenoids (C15), and diterpenoids (C20), respectively. Condensation of these building blocks gives rise to the precursors of sterols (C30) and carotenoids (C40). The MEP/DOXP pathway is absent in higher animals and fungi, but in green plants the MEP/DOXP and mevalonate pathways co-exist in separate cellular compartments. The MEP/DOXP pathway, operating in the plastids, is responsible for the formation of essential oil monoterpenes and linalyl acetate, some sesquiterpenes, diterpenes, and carotenoids and phytol. The mevalonate pathway, operating in the cytosol, gives rise to triterpenes, sterols, and most sesquiterpenes.

## C5 isoprenoid biosynthesis, mevalonate pathway (module M00095, complete in this genome)
Step 1: Acetyl-CoA <=> Acetoacetyl-CoA. 2 Acetyl-CoA <=> CoA + Acetoacetyl-CoA (R00238, EC 2.3.1.9). Catalysed by acetyl-CoA C-acetyltransferase: acat2 (125896912), acat1 (125897985).
Step 2: Acetoacetyl-CoA + Acetyl-CoA => (S)-3-Hydroxy-3-methylglutaryl-CoA. (S)-3-Hydroxy-3-methylglutaryl-CoA + CoA <=> Acetyl-CoA + H2O + Acetoacetyl-CoA (R01978, EC 2.3.3.10). Catalysed by hydroxymethylglutaryl-CoA synthase: hmgcs1 (125905821).
Step 3: (S)-3-Hydroxy-3-methylglutaryl-CoA => (R)-Mevalonate. (R)-Mevalonate + CoA + 2 NADP+ <=> (S)-3-Hydroxy-3-methylglutaryl-CoA + 2 NADPH + 2 H+ (R02082, EC 1.1.1.34). Catalysed by hydroxymethylglutaryl-CoA reductase (NADPH): 125878674, hmgcra (125890946).
Step 4: (R)-Mevalonate => (R)-5-Phosphomevalonate. ATP + (R)-Mevalonate <=> ADP + (R)-5-Phosphomevalonate (R02245, EC 2.7.1.36). Catalysed by mevalonate kinase: mvk (125889873).
Step 5: (R)-5-Phosphomevalonate => (R)-5-Diphosphomevalonate. ATP + (R)-5-Phosphomevalonate <=> ADP + (R)-5-Diphosphomevalonate (R03245, EC 2.7.4.2). Catalysed by phosphomevalonate kinase: pmvk (125893953).
Step 6: (R)-5-Diphosphomevalonate => Isopentenyl diphosphate. ATP + (R)-5-Diphosphomevalonate <=> ADP + Orthophosphate + Isopentenyl diphosphate + CO2 (R01121, EC 4.1.1.33). Catalysed by diphosphomevalonate decarboxylase: mvda (125882006).
Step 7: Isopentenyl diphosphate <=> Dimethylallyl diphosphate (R01123, EC 5.3.3.2). Catalysed by isopentenyl-diphosphate Delta-isomerase: idi1 (125881635).

## C10-C20 isoprenoid biosynthesis, non-plant eukaryotes (module M00367, complete in this genome)
Step 1: Dimethylallyl diphosphate + Isopentenyl diphosphate => Geranyl diphosphate. Dimethylallyl diphosphate + Isopentenyl diphosphate <=> Diphosphate + Geranyl diphosphate (R01658, EC 2.5.1.1). Catalysed by farnesyl diphosphate synthase: fdps (125893557); geranylgeranyl diphosphate synthase, type III: ggps1 (125903371).
Step 2: Geranyl diphosphate + Isopentenyl diphosphate => trans,trans-Farnesyl diphosphate. Geranyl diphosphate + Isopentenyl diphosphate <=> Diphosphate + trans,trans-Farnesyl diphosphate (R02003, EC 2.5.1.10). Catalysed by farnesyl diphosphate synthase: fdps; geranylgeranyl diphosphate synthase, type III: ggps1.
Step 3: trans,trans-Farnesyl diphosphate + Isopentenyl diphosphate => Geranylgeranyl diphosphate. trans,trans-Farnesyl diphosphate + Isopentenyl diphosphate <=> Diphosphate + Geranylgeranyl diphosphate (R02061, EC 2.5.1.29). Catalysed by geranylgeranyl diphosphate synthase, type III: ggps1.

## Further reactions
* trans,trans-Farnesyl diphosphate => ditrans,polycis-Polyprenyl diphosphate. trans,trans-Farnesyl diphosphate + n Isopentenyl diphosphate <=> ditrans,polycis-Polyprenyl diphosphate + n Diphosphate (R05556, EC 2.5.1.87). Catalysed by ditrans,polycis-polyprenyl diphosphate synthase: dhdds (125893634); dehydrodolichyl diphosphate syntase complex subunit NUS1: nus1 (125897325).
* trans,trans-Farnesyl diphosphate => all-trans-Decaprenyl diphosphate. trans,trans-Farnesyl diphosphate + 7 Isopentenyl diphosphate <=> all-trans-Decaprenyl diphosphate + 7 Diphosphate (R09249, EC 2.5.1.91). Catalysed by decaprenyl-diphosphate synthase subunit 1: pdss1 (125881754); decaprenyl-diphosphate synthase subunit 2: pdss2 (125901122).
* trans,trans-Farnesyl diphosphate => S-Farnesyl protein. trans,trans-Farnesyl diphosphate + Protein-cysteine <=> S-Farnesyl protein + Diphosphate (R09844, EC 2.5.1.58). Catalysed by protein farnesyltransferase subunit beta: fntb (125896721); protein farnesyltransferase/geranylgeranyltransferase type-1 subunit alpha: fnta (125894908).
* S-Farnesyl protein => Protein C-terminal S-farnesyl-L-cysteine. S-Farnesyl protein + H2O <=> Protein C-terminal S-farnesyl-L-cysteine + Peptide (R09845, EC 3.4.24.84). Catalysed by STE24 endopeptidase: zmpste24 (125900437); intramembrane prenyl-peptidase: rce1a (125883541), 125898387.
* Protein C-terminal S-farnesyl-L-cysteine => Protein C-terminal S-farnesyl-L-cysteine methyl ester. S-Adenosyl-L-methionine + Protein C-terminal S-farnesyl-L-cysteine <=> S-Adenosyl-L-homocysteine + Protein C-terminal S-farnesyl-L-cysteine methyl ester (R04496, EC 2.1.1.100). Catalysed by protein-S-isoprenylcysteine O-methyltransferase: icmt (125892034).
* Farnesylcysteine => 2-trans,6-trans-Farnesal. Farnesylcysteine + Oxygen + H2O <=> 2-trans,6-trans-Farnesal + L-Cysteine + Hydrogen peroxide (R09562, EC 1.8.3.5, 1.8.3.6). Catalysed by prenylcysteine oxidase / farnesylcysteine lyase: pcyox1 (125905537).

## Modules complete in this genome
* C10-C20 isoprenoid biosynthesis, non-plant eukaryotes (M00367)
* C5 isoprenoid biosynthesis, mevalonate pathway (M00095)
